Hopanoid biosynthesis in Actinomadura meyerae

Class: Secondary metabolite biosynthesis. Proteins placed by automatic annotation (unreviewed entries).

Other members. Genes: SAMN05443665_1002308 (A0A239DH39), SAMN05443665_1007159 (A0A239GFH7), SAMN05443665_105417 (A0A239NZG8)
